Tetrahydrofolate biosynthesis in Arthrobacter pigmenti

Class: Cofactor biosynthesis. Proteins placed by automatic annotation (unreviewed entries).

Sub-pathway: 2-amino-4-hydroxy-6-hydroxymethyl-7,8-dihydropteridine diphosphate from 7,8-dihydroneopterin triphosphate
Step 3 of 4: dihydroneopterin aldolase (EC 4.1.2.25). Genes: BJ994_003431 (A0A846RXQ6)
  7,8-dihydroneopterin = 6-hydroxymethyl-7,8-dihydropterin + glycolaldehyde [RHEA:10540]
Step 4 of 4: 2-amino-4-hydroxy-6-hydroxymethyldihydropteridine diphosphokinase (EC 2.7.6.3). Genes: BJ994_003432 (A0A846RZG7)
  6-hydroxymethyl-7,8-dihydropterin + ATP = (7,8-dihydropterin-6-yl)methyl diphosphate + AMP + H(+) [RHEA:11412]

Sub-pathway: 7,8-dihydrofolate from 2-amino-4-hydroxy-6-hydroxymethyl-7,8-dihydropteridine diphosphate and 4-aminobenzoate
Step 1 of 2: dihydropteroate synthase (EC 2.5.1.15). Genes: BJ994_003430 (A0A846RUV7)
  (7,8-dihydropterin-6-yl)methyl diphosphate + 4-aminobenzoate = 7,8-dihydropteroate + diphosphate [RHEA:19949]

Sub-pathway: 5,6,7,8-tetrahydrofolate from 7,8-dihydrofolate
Step 1 of 1: dihydrofolate reductase (EC 1.5.1.3). Genes: BJ994_002284 (A0A846RIU0)
  (6S)-5,6,7,8-tetrahydrofolate + NADP(+) = 7,8-dihydrofolate + NADPH + H(+) [RHEA:15009]

Not placed at a step:
Other members. Genes: BJ994_002027 (A0A846RXL4)
